Psychrobacter_glaciei_S33_bc28_testmultiplegenomes (TheMEMOLab/SalmonMicrobialGenomeAtlas_SMGA): Reactions with no subsystem (part 2 of 3)
Organism: Psychrobacter glaciei
293 reactions and 226 genes.

reaction | equation | compartment | EC | gene rule | PMID
Lysophospholipase L2 2 acylglycerophosphotidate n C16 1 | H2O + 2-hexadec-9-enoyl-sn-glycerol 3-phosphate ⇌ 2 H+ + Glycerol 3-phosphate + Hexadecenoate (n-C16:1) | cytosol | 3.1.1.5 | Psychrobacter_glaciei_S33_bc28__testmultiplegenomes.RAST.CDS.988 or Psychrobacter_glaciei_S33_bc28__testmultiplegenomes.RAST.CDS.2756 | -
Lysophospholipase L2 2 acylglycerophosphotidate n C18 0 | H2O + 2-octadecanoyl-sn-glycerol 3-phosphate ⇌ 2 H+ + Glycerol 3-phosphate + Octadecanoate (n-C18:0) | cytosol | 3.1.1.5 | Psychrobacter_glaciei_S33_bc28__testmultiplegenomes.RAST.CDS.2756 or Psychrobacter_glaciei_S33_bc28__testmultiplegenomes.RAST.CDS.988 | -
Lysophospholipase L2 2 acylglycerophosphotidate n C18 1 | H2O + 2-octadec-11-enoyl-sn-glycerol 3-phosphate ⇌ 2 H+ + Glycerol 3-phosphate + Octadecenoate (n-C18:1) | cytosol | 3.1.1.5 | Psychrobacter_glaciei_S33_bc28__testmultiplegenomes.RAST.CDS.2756 or Psychrobacter_glaciei_S33_bc28__testmultiplegenomes.RAST.CDS.988 | -
Phosphatidylglycerol synthase n C12 0 | Glycerol 3-phosphate + CDP-1,2-didodecanoylglycerol ⇌ CMP + Phosphatidylglycerophosphate (didodecanoyl, n-C12:0) | cytosol | 2.7.8.5 | Psychrobacter_glaciei_S33_bc28__testmultiplegenomes.RAST.CDS.2010 | -
phosphatidylglycerol phosphate phosphatase periplasm n C14 0 | H2O + Phosphatidylglycerophosphate (didodecanoyl, n-C12:0) → H+ + Phosphate + Phosphatidylglycerol (didodecanoyl, n-C12:0) | cytosol | 3.1.3.27 | Psychrobacter_glaciei_S33_bc28__testmultiplegenomes.RAST.CDS.1636 | -
Phosphatidylglycerol synthase n C14 0 | Glycerol 3-phosphate + CDP-1,2-ditetradecanoylglycerol ⇌ CMP + Phosphatidylglycerophosphate (ditetradecanoyl, n-C14:0) | cytosol | 2.7.8.5 | Psychrobacter_glaciei_S33_bc28__testmultiplegenomes.RAST.CDS.2010 | -
phosphatidylglycerol phosphate phosphatase periplasm n C14 0 | H2O + Phosphatidylglycerophosphate (ditetradecanoyl, n-C14:0) → H+ + Phosphate + Phosphatidylglycerol (ditetradecanoyl, n-C14:0) | cytosol | 3.1.3.27 | Psychrobacter_glaciei_S33_bc28__testmultiplegenomes.RAST.CDS.1636 | -
Phosphatidylglycerol synthase n C14 1 | Glycerol 3-phosphate + CDP-1,2-ditetradec-7-enoylglycerol ⇌ CMP + Phosphatidylglycerophosphate (ditetradec-7-enoyl, n-C14:1) | cytosol | 2.7.8.5 | Psychrobacter_glaciei_S33_bc28__testmultiplegenomes.RAST.CDS.2010 | -
phosphatidylglycerol phosphate phosphatase periplasm n C14 1 | H2O + Phosphatidylglycerophosphate (ditetradec-7-enoyl, n-C14:1) → H+ + Phosphate + Phosphatidylglycerol (ditetradec-7-enoyl, n-C14:1) | cytosol | 3.1.3.27 | Psychrobacter_glaciei_S33_bc28__testmultiplegenomes.RAST.CDS.1636 | -
Phosphatidylglycerol synthase n C16 0 | Glycerol 3-phosphate + CDP-1,2-dihexadecanoylglycerol ⇌ CMP + Phosphatidylglycerophosphate (dihexadecanoyl, n-C16:0) | cytosol | 2.7.8.5 | Psychrobacter_glaciei_S33_bc28__testmultiplegenomes.RAST.CDS.2010 | -
phosphatidylglycerol phosphate phosphatase periplasm n C16 0 | H2O + Phosphatidylglycerophosphate (dihexadecanoyl, n-C16:0) → H+ + Phosphate + Phosphatidylglycerol (dihexadecanoyl, n-C16:0) | cytosol | 3.1.3.27 | Psychrobacter_glaciei_S33_bc28__testmultiplegenomes.RAST.CDS.1636 | -
apolipoprotein N acyltransferase phosphatidylglycerol periplasm | alipp + Phosphatidylglycerol (dihexadecanoyl, n-C16:0) ⇌ H+ + lipp + 2-Acyl-sn-glycero-3-phosphoglycerol (n-C16:0) | cytosol | - | Psychrobacter_glaciei_S33_bc28__testmultiplegenomes.RAST.CDS.2933 or Psychrobacter_glaciei_S33_bc28__testmultiplegenomes.RAST.CDS.1514 | -
Lysophospholipase L2 2 acylglycerophosphoglycerol n C16 0 | H2O + 2-Acyl-sn-glycero-3-phosphoglycerol (n-C16:0) ⇌ H+ + Hexadecanoate (n-C16:0) + Glycerophosphoglycerol | cytosol | 3.1.1.5 | Psychrobacter_glaciei_S33_bc28__testmultiplegenomes.RAST.CDS.988 or Psychrobacter_glaciei_S33_bc28__testmultiplegenomes.RAST.CDS.2756 | -
Lysophospholipase L1 2 acylglycerophosphoglycerol n C14 0 periplasm | H2O + 1-Acyl-sn-glycero-3-phosphoglycerol (n-C14:0) ⇌ H+ + Tetradecanoate (n-C14:0) + Glycerophosphoglycerol | cytosol | 3.1.1.5 | Psychrobacter_glaciei_S33_bc28__testmultiplegenomes.RAST.CDS.2756 or Psychrobacter_glaciei_S33_bc28__testmultiplegenomes.RAST.CDS.988 | -
Lysophospholipase L1 2 acylglycerophosphoglycerol n C14 1 periplasm | H2O + 1-Acyl-sn-glycero-3-phosphoglycerol (n-C14:1) ⇌ H+ + Tetradecenoate (n-C14:1) + Glycerophosphoglycerol | cytosol | 3.1.1.5 | Psychrobacter_glaciei_S33_bc28__testmultiplegenomes.RAST.CDS.988 or Psychrobacter_glaciei_S33_bc28__testmultiplegenomes.RAST.CDS.2756 | -
Lysophospholipase L1 2 acylglycerophosphoglycerol n C16 0 periplasm | H2O + 1-Acyl-sn-glycero-3-phosphoglycerol (n-C16:0) ⇌ H+ + Hexadecanoate (n-C16:0) + Glycerophosphoglycerol | cytosol | 3.1.1.5 | Psychrobacter_glaciei_S33_bc28__testmultiplegenomes.RAST.CDS.2756 or Psychrobacter_glaciei_S33_bc28__testmultiplegenomes.RAST.CDS.988 | -
Lysophospholipase L1 2 acylglycerophosphoglycerol n C16 1 periplasm | H2O + 1-Acyl-sn-glycero-3-phosphoglycerol (n-C16:1) ⇌ H+ + Hexadecenoate (n-C16:1) + Glycerophosphoglycerol | cytosol | 3.1.1.5 | Psychrobacter_glaciei_S33_bc28__testmultiplegenomes.RAST.CDS.2756 or Psychrobacter_glaciei_S33_bc28__testmultiplegenomes.RAST.CDS.988 | -
Lysophospholipase L1 2 acylglycerophosphoglycerol n C18 0 periplasm | H2O + 1-Acyl-sn-glycero-3-phosphoglycerol (n-C18:0) ⇌ H+ + Octadecanoate (n-C18:0) + Glycerophosphoglycerol | cytosol | 3.1.1.5 | Psychrobacter_glaciei_S33_bc28__testmultiplegenomes.RAST.CDS.2756 or Psychrobacter_glaciei_S33_bc28__testmultiplegenomes.RAST.CDS.988 | -
Lysophospholipase L1 2 acylglycerophosphoglycerol n C18 1 periplasm | H2O + 1-Acyl-sn-glycero-3-phosphoglycerol (n-C18:1) ⇌ H+ + Glycerophosphoglycerol + Octadecenoate (n-C18:1) | cytosol | 3.1.1.5 | Psychrobacter_glaciei_S33_bc28__testmultiplegenomes.RAST.CDS.2756 or Psychrobacter_glaciei_S33_bc28__testmultiplegenomes.RAST.CDS.988 | -
Lysophospholipase L2 2 acylglycerophosphoglycerol n C14 0 | H2O + 2-Acyl-sn-glycero-3-phosphoglycerol (n-C14:0) ⇌ H+ + Tetradecanoate (n-C14:0) + Glycerophosphoglycerol | cytosol | 3.1.1.5 | Psychrobacter_glaciei_S33_bc28__testmultiplegenomes.RAST.CDS.988 or Psychrobacter_glaciei_S33_bc28__testmultiplegenomes.RAST.CDS.2756 | -
Lysophospholipase L2 2 acylglycerophosphoglycerol n C16 1 | H2O + 2-Acyl-sn-glycero-3-phosphoglycerol (n-C16:1) ⇌ H+ + Hexadecenoate (n-C16:1) + Glycerophosphoglycerol | cytosol | 3.1.1.5 | Psychrobacter_glaciei_S33_bc28__testmultiplegenomes.RAST.CDS.988 or Psychrobacter_glaciei_S33_bc28__testmultiplegenomes.RAST.CDS.2756 | -
Lysophospholipase L2 2 acylglycerophosphoglycerol n C18 0 | H2O + 2-Acyl-sn-glycero-3-phosphoglycerol (n-C18:0) ⇌ H+ + Octadecanoate (n-C18:0) + Glycerophosphoglycerol | cytosol | 3.1.1.5 | Psychrobacter_glaciei_S33_bc28__testmultiplegenomes.RAST.CDS.988 or Psychrobacter_glaciei_S33_bc28__testmultiplegenomes.RAST.CDS.2756 | -
Lysophospholipase L2 2 acylglycerophosphoglycerol n C18 1 | H2O + 2-Acyl-sn-glycero-3-phosphoglycerol (n-C18:1) ⇌ H+ + Glycerophosphoglycerol + Octadecenoate (n-C18:1) | cytosol | 3.1.1.5 | Psychrobacter_glaciei_S33_bc28__testmultiplegenomes.RAST.CDS.2756 or Psychrobacter_glaciei_S33_bc28__testmultiplegenomes.RAST.CDS.988 | -
Lysophospholipase L2 2 acylglycerophosphoethanolamine n C18 1 | H2O + 2-Acyl-sn-glycero-3-phosphoethanolamine (n-C18:1) ⇌ H+ + Sn-Glycero-3-phosphoethanolamine + Octadecenoate (n-C18:1) | cytosol | 3.1.1.5 | Psychrobacter_glaciei_S33_bc28__testmultiplegenomes.RAST.CDS.2756 or Psychrobacter_glaciei_S33_bc28__testmultiplegenomes.RAST.CDS.988 | -
Lysophospholipase L1 2 acylglycerophosphoethanolamine n C14 0 periplasm | H2O + 1-Acyl-sn-glycero-3-phosphoethanolamine (n-C14:0) ⇌ H+ + Sn-Glycero-3-phosphoethanolamine + Tetradecanoate (n-C14:0) | cytosol | 3.1.1.5 | Psychrobacter_glaciei_S33_bc28__testmultiplegenomes.RAST.CDS.2756 or Psychrobacter_glaciei_S33_bc28__testmultiplegenomes.RAST.CDS.988 | -
Lysophospholipase L1 2 acylglycerophosphoethanolamine n C14 1 periplasm | H2O + 1-Acyl-sn-glycero-3-phosphoethanolamine (n-C14:1) ⇌ H+ + Sn-Glycero-3-phosphoethanolamine + Tetradecenoate (n-C14:1) | cytosol | 3.1.1.5 | Psychrobacter_glaciei_S33_bc28__testmultiplegenomes.RAST.CDS.2756 or Psychrobacter_glaciei_S33_bc28__testmultiplegenomes.RAST.CDS.988 | -
Lysophospholipase L1 2 acylglycerophosphoethanolamine n C16 0 periplasm | H2O + 1-Acyl-sn-glycero-3-phosphoethanolamine (n-C16:0) ⇌ H+ + Hexadecanoate (n-C16:0) + Sn-Glycero-3-phosphoethanolamine | cytosol | 3.1.1.5 | Psychrobacter_glaciei_S33_bc28__testmultiplegenomes.RAST.CDS.988 or Psychrobacter_glaciei_S33_bc28__testmultiplegenomes.RAST.CDS.2756 | -
Lysophospholipase L1 2 acylglycerophosphoethanolamine n C16 1 periplasm | H2O + 1-Acyl-sn-glycero-3-phosphoethanolamine (n-C16:1) ⇌ H+ + Sn-Glycero-3-phosphoethanolamine + Hexadecenoate (n-C16:1) | cytosol | 3.1.1.5 | Psychrobacter_glaciei_S33_bc28__testmultiplegenomes.RAST.CDS.988 or Psychrobacter_glaciei_S33_bc28__testmultiplegenomes.RAST.CDS.2756 | -
Lysophospholipase L2 2 acylglycerophosphoethanolamine n C14 0 | H2O + 2-Acyl-sn-glycero-3-phosphoethanolamine (n-C14:0) ⇌ H+ + Sn-Glycero-3-phosphoethanolamine + Tetradecanoate (n-C14:0) | cytosol | 3.1.1.5 | Psychrobacter_glaciei_S33_bc28__testmultiplegenomes.RAST.CDS.2756 or Psychrobacter_glaciei_S33_bc28__testmultiplegenomes.RAST.CDS.988 | -
Lysophospholipase L2 2 acylglycerophosphoethanolamine n C16 0 | H2O + 2-Acyl-sn-glycero-3-phosphoethanolamine (n-C16:0) ⇌ H+ + Hexadecanoate (n-C16:0) + Sn-Glycero-3-phosphoethanolamine | cytosol | 3.1.1.5 | Psychrobacter_glaciei_S33_bc28__testmultiplegenomes.RAST.CDS.988 or Psychrobacter_glaciei_S33_bc28__testmultiplegenomes.RAST.CDS.2756 | -
Lysophospholipase L2 2 acylglycerophosphoethanolamine n C16 1 | H2O + 2-Acyl-sn-glycero-3-phosphoethanolamine (n-C16:1) ⇌ H+ + Sn-Glycero-3-phosphoethanolamine + Hexadecenoate (n-C16:1) | cytosol | 3.1.1.5 | Psychrobacter_glaciei_S33_bc28__testmultiplegenomes.RAST.CDS.988 or Psychrobacter_glaciei_S33_bc28__testmultiplegenomes.RAST.CDS.2756 | -
Lysophospholipase L2 2 acylglycerophosphoethanolamine n C18 0 | H2O + 2-Acyl-sn-glycero-3-phosphoethanolamine (n-C18:0) ⇌ H+ + Sn-Glycero-3-phosphoethanolamine + Octadecanoate (n-C18:0) | cytosol | 3.1.1.5 | Psychrobacter_glaciei_S33_bc28__testmultiplegenomes.RAST.CDS.2756 or Psychrobacter_glaciei_S33_bc28__testmultiplegenomes.RAST.CDS.988 | -
Phospholipase A1 phosphatidate n C18 0 periplasm | H2O + 1,2-dioctadecanoyl-sn-glycerol 3-phosphate ⇌ H+ + Octadecanoate (n-C18:0) + 2-octadecanoyl-sn-glycerol 3-phosphate | cytosol | 3.1.1.32 | Psychrobacter_glaciei_S33_bc28__testmultiplegenomes.RAST.CDS.2078 | -
fatty acid CoA ligase hexadecenoate peroxisomal | ATP + CoA + Hexadecenoate (n-C16:1) → Diphosphate + AMP + Hexadecenoyl-CoA (n-C16:1CoA) | cytosol | - | Psychrobacter_glaciei_S33_bc28__testmultiplegenomes.RAST.CDS.1375 or Psychrobacter_glaciei_S33_bc28__testmultiplegenomes.RAST.CDS.1965 or Psychrobacter_glaciei_S33_bc28__testmultiplegenomes.RAST.CDS.124 or Psychrobacter_glaciei_S33_bc28__testmultiplegenomes.RAST.CDS.127 or Psychrobacter_glaciei_S33_bc28__testmultiplegenomes.RAST.CDS.716 or Psychrobacter_glaciei_S33_bc28__testmultiplegenomes.RAST.CDS.2005 or Psychrobacter_glaciei_S33_bc28__testmultiplegenomes.RAST.CDS.126 or Psychrobacter_glaciei_S33_bc28__testmultiplegenomes.RAST.CDS.1373 | -
fatty acid CoA ligase octadecenoate | ATP + CoA + Octadecenoate (n-C18:1) → Diphosphate + AMP + Octadecenoyl-CoA (n-C18:1CoA) | cytosol | - | Psychrobacter_glaciei_S33_bc28__testmultiplegenomes.RAST.CDS.1375 or Psychrobacter_glaciei_S33_bc28__testmultiplegenomes.RAST.CDS.1965 or Psychrobacter_glaciei_S33_bc28__testmultiplegenomes.RAST.CDS.124 or Psychrobacter_glaciei_S33_bc28__testmultiplegenomes.RAST.CDS.716 or Psychrobacter_glaciei_S33_bc28__testmultiplegenomes.RAST.CDS.127 or Psychrobacter_glaciei_S33_bc28__testmultiplegenomes.RAST.CDS.126 or Psychrobacter_glaciei_S33_bc28__testmultiplegenomes.RAST.CDS.2005 or Psychrobacter_glaciei_S33_bc28__testmultiplegenomes.RAST.CDS.1373 | -
apolipoprotein N acyltransferase phosphatidylethanolamine periplasm | alipp + Phosphatidylethanolamine (dihexadecanoyl, n-C16:0) ⇌ H+ + 2-Acyl-sn-glycero-3-phosphoethanolamine (n-C16:0) + lipp | cytosol | - | Psychrobacter_glaciei_S33_bc28__testmultiplegenomes.RAST.CDS.2933 or Psychrobacter_glaciei_S33_bc28__testmultiplegenomes.RAST.CDS.1514 | -
Phosphatidylglycerol synthase n C16 1 | Glycerol 3-phosphate + CDP-1,2-dihexadec-9-enoylglycerol ⇌ CMP + Phosphatidylglycerophosphate (dihexadec-9-enoyl, n-C16:1) | cytosol | 2.7.8.5 | Psychrobacter_glaciei_S33_bc28__testmultiplegenomes.RAST.CDS.2010 | -
phosphatidylglycerol phosphate phosphatase periplasm n C16 1 | H2O + Phosphatidylglycerophosphate (dihexadec-9-enoyl, n-C16:1) → H+ + Phosphate + Phosphatidylglycerol (dihexadec-9-enoyl, n-C16:1) | cytosol | 3.1.3.27 | Psychrobacter_glaciei_S33_bc28__testmultiplegenomes.RAST.CDS.1636 | -
Phosphatidylglycerol synthase n C18 0 | Glycerol 3-phosphate + CDP-1,2-dioctadecanoylglycerol ⇌ CMP + Phosphatidylglycerophosphate (dioctadecanoyl, n-C18:0) | cytosol | 2.7.8.5 | Psychrobacter_glaciei_S33_bc28__testmultiplegenomes.RAST.CDS.2010 | -
phosphatidylglycerol phosphate phosphatase periplasm n C18 0 | H2O + Phosphatidylglycerophosphate (dioctadecanoyl, n-C18:0) → H+ + Phosphate + Phosphatidylglycerol (dioctadecanoyl, n-C18:0) | cytosol | 3.1.3.27 | Psychrobacter_glaciei_S33_bc28__testmultiplegenomes.RAST.CDS.1636 | -
stearoyl cardiolipin synthase | 2 Phosphatidylglycerol (dioctadecanoyl, n-C18:0) → Glycerol + Cardiolipin (tetraoctadecanoyl, n-C18:0) | cytosol | - | unknown gene | -
glycerol 3 phosphate acyl coa acyltransferase 16 0 | H+ + Glycerol 3-phosphate + Palmitoyl-CoA (n-C16:0CoA) → CoA + 1-hexadecanoyl-sn-glycerol 3-phosphate | cytosol | 2.3.1.15 | Psychrobacter_glaciei_S33_bc28__testmultiplegenomes.RAST.CDS.1928 | -
myristoyl glycerol 3 phosphate O acyltransferase | Glycerol 3-phosphate + Tetradecanoyl-CoA (n-C14:0CoA) → CoA + 1-tetradecanoyl-sn-glycerol 3-phosphate | cytosol | 2.3.1.15 | Psychrobacter_glaciei_S33_bc28__testmultiplegenomes.RAST.CDS.1928 | -
isoheptadecanoyl CDPdiacylglycerol sn glycerol 3 phosphate 3 phosphatidyltransferase | Glycerol 3-phosphate + cdpdihpdecg ⇌ CMP + pgpi17 | cytosol | 2.7.8.5 | Psychrobacter_glaciei_S33_bc28__testmultiplegenomes.RAST.CDS.2010 | -
isoheptadecanoyl Phosphatidylglycerophosphate phosphohydrolase | H2O + pgpi17 → H+ + Phosphate + pgi17 | cytosol | 3.1.3.27 | Psychrobacter_glaciei_S33_bc28__testmultiplegenomes.RAST.CDS.1636 | -
anteisoheptadecanoyl CDPdiacylglycerol sn glycerol 3 phosphate 3 phosphatidyltransferase | Glycerol 3-phosphate + cdpdaihpdecg ⇌ CMP + pgpai17 | cytosol | 2.7.8.5 | Psychrobacter_glaciei_S33_bc28__testmultiplegenomes.RAST.CDS.2010 | -
anteisoheptadecanoyl Phosphatidylglycerophosphate phosphohydrolase | H2O + pgpai17 → H+ + Phosphate + pgai17 | cytosol | 3.1.3.27 | Psychrobacter_glaciei_S33_bc28__testmultiplegenomes.RAST.CDS.1636 | -
isotetradecanoyl CDPdiacylglycerol sn glycerol 3 phosphate 3 phosphatidyltransferase | Glycerol 3-phosphate + cdpditdecg ⇌ CMP + pgpi14 | cytosol | 2.7.8.5 | Psychrobacter_glaciei_S33_bc28__testmultiplegenomes.RAST.CDS.2010 | -
isotetradecanoyl Phosphatidylglycerophosphate phosphohydrolase | H2O + pgpi14 → H+ + Phosphate + pgi14 | cytosol | 3.1.3.27 | Psychrobacter_glaciei_S33_bc28__testmultiplegenomes.RAST.CDS.1636 | -
isopentadecanoyl CDPdiacylglycerol sn glycerol 3 phosphate 3 phosphatidyltransferase | Glycerol 3-phosphate + cdpdipdecg ⇌ CMP + pgpi15 | cytosol | 2.7.8.5 | Psychrobacter_glaciei_S33_bc28__testmultiplegenomes.RAST.CDS.2010 | -
isopentadecanoyl Phosphatidylglycerophosphate phosphohydrolase | H2O + pgpi15 → H+ + Phosphate + pgi15 | cytosol | 3.1.3.27 | Psychrobacter_glaciei_S33_bc28__testmultiplegenomes.RAST.CDS.1636 | -
anteisopentadecanoyl CDPdiacylglycerol sn glycerol 3 phosphate 3 phosphatidyltransferase | Glycerol 3-phosphate + cdpdaipdecg ⇌ CMP + pgpai15 | cytosol | 2.7.8.5 | Psychrobacter_glaciei_S33_bc28__testmultiplegenomes.RAST.CDS.2010 | -
anteisopentadecanoyl Phosphatidylglycerophosphate phosphohydrolase | H2O + pgpai15 → H+ + Phosphate + pgai15 | cytosol | 3.1.3.27 | Psychrobacter_glaciei_S33_bc28__testmultiplegenomes.RAST.CDS.1636 | -
isohexadecanoyl CDPdiacylglycerol sn glycerol 3 phosphate 3 phosphatidyltransferase | Glycerol 3-phosphate + cdpdihdecg ⇌ CMP + pgpi16 | cytosol | 2.7.8.5 | Psychrobacter_glaciei_S33_bc28__testmultiplegenomes.RAST.CDS.2010 | -
isohexadecanoyl Phosphatidylglycerophosphate phosphohydrolase | H2O + pgpi16 → H+ + Phosphate + pgi16 | cytosol | 3.1.3.27 | Psychrobacter_glaciei_S33_bc28__testmultiplegenomes.RAST.CDS.1636 | -
Phosphatidylserine syntase n C12 0 | L-Serine + CDP-1,2-didodecanoylglycerol → 2 H+ + CMP + Phosphatidylserine (didodecanoyl, n-C12:0) | cytosol | 2.7.8.8 | Psychrobacter_glaciei_S33_bc28__testmultiplegenomes.RAST.CDS.2478 | -
Phosphatidylserine decarboxylase n C12 0 | 2 H+ + Phosphatidylserine (didodecanoyl, n-C12:0) → CO2 + Phosphatidylethanolamine (didodecanoyl, n-C12:0) | cytosol | 4.1.1.65 | Psychrobacter_glaciei_S33_bc28__testmultiplegenomes.RAST.CDS.1444 | -
Phosphatidylserine syntase n C14 0 | L-Serine + CDP-1,2-ditetradecanoylglycerol → 2 H+ + CMP + Phosphatidylserine (ditetradecanoyl, n-C14:0) | cytosol | 2.7.8.8 | Psychrobacter_glaciei_S33_bc28__testmultiplegenomes.RAST.CDS.2478 | -
Phosphatidylserine decarboxylase n C14 0 | 2 H+ + Phosphatidylserine (ditetradecanoyl, n-C14:0) → CO2 + Phosphatidylethanolamine (ditetradecanoyl, n-C14:0) | cytosol | 4.1.1.65 | Psychrobacter_glaciei_S33_bc28__testmultiplegenomes.RAST.CDS.1444 | -
Phosphatidylserine syntase n C14 1 | L-Serine + CDP-1,2-ditetradec-7-enoylglycerol → 2 H+ + CMP + Phosphatidylserine (ditetradec-7-enoyl, n-C14:1) | cytosol | 2.7.8.8 | Psychrobacter_glaciei_S33_bc28__testmultiplegenomes.RAST.CDS.2478 | -
Phosphatidylserine decarboxylase n C14 1 | 2 H+ + Phosphatidylserine (ditetradec-7-enoyl, n-C14:1) → CO2 + Phosphatidylethanolamine (ditetradec-7-enoyl, n-C14:1) | cytosol | 4.1.1.65 | Psychrobacter_glaciei_S33_bc28__testmultiplegenomes.RAST.CDS.1444 | -
Phosphatidylserine syntase n C16 0 | L-Serine + CDP-1,2-dihexadecanoylglycerol → 2 H+ + CMP + Phosphatidylserine (dihexadecanoyl, n-C16:0) | cytosol | 2.7.8.8 | Psychrobacter_glaciei_S33_bc28__testmultiplegenomes.RAST.CDS.2478 | -
Phosphatidylserine decarboxylase n C16 0 | 2 H+ + Phosphatidylserine (dihexadecanoyl, n-C16:0) → CO2 + Phosphatidylethanolamine (dihexadecanoyl, n-C16:0) | cytosol | 4.1.1.65 | Psychrobacter_glaciei_S33_bc28__testmultiplegenomes.RAST.CDS.1444 | -
Phosphatidylserine syntase n C16 1 | L-Serine + CDP-1,2-dihexadec-9-enoylglycerol → 2 H+ + CMP + Phosphatidylserine (dihexadec-9-enoyl, n-C16:1) | cytosol | 2.7.8.8 | Psychrobacter_glaciei_S33_bc28__testmultiplegenomes.RAST.CDS.2478 | -
Phosphatidylserine decarboxylase n C16 1 | 2 H+ + Phosphatidylserine (dihexadec-9-enoyl, n-C16:1) → CO2 + Phosphatidylethanolamine (dihexadec-9enoyl, n-C16:1) | cytosol | 4.1.1.65 | Psychrobacter_glaciei_S33_bc28__testmultiplegenomes.RAST.CDS.1444 | -
Phosphatidylserine syntase n C18 0 | L-Serine + CDP-1,2-dioctadecanoylglycerol → 2 H+ + CMP + Phosphatidylserine (dioctadecanoyl, n-C18:0) | cytosol | 2.7.8.8 | Psychrobacter_glaciei_S33_bc28__testmultiplegenomes.RAST.CDS.2478 | -
Phosphatidylserine decarboxylase n C18 0 | 2 H+ + Phosphatidylserine (dioctadecanoyl, n-C18:0) → CO2 + Phosphatidylethanolamine (dioctadecanoyl, n-C18:0) | cytosol | 4.1.1.65 | Psychrobacter_glaciei_S33_bc28__testmultiplegenomes.RAST.CDS.1444 | -
isoheptadecanoyl CDPdiacylglycerol serine O phosphatidyltransferase | L-Serine + cdpdihpdecg → 2 H+ + CMP + psi17 | cytosol | 2.7.8.8 | Psychrobacter_glaciei_S33_bc28__testmultiplegenomes.RAST.CDS.2478 | -
isoheptadecanoyl phosphatidylserine decarboxylase | 2 H+ + psi17 → CO2 + pei17 | cytosol | 4.1.1.65 | Psychrobacter_glaciei_S33_bc28__testmultiplegenomes.RAST.CDS.1444 | -
anteisoheptadecanoyl CDPdiacylglycerol serine O phosphatidyltransferase | L-Serine + cdpdaihpdecg → 2 H+ + CMP + psai17 | cytosol | 2.7.8.8 | Psychrobacter_glaciei_S33_bc28__testmultiplegenomes.RAST.CDS.2478 | -
anteisoheptadecanoyl phosphatidylserine decarboxylase | 2 H+ + psai17 → CO2 + peai17 | cytosol | 4.1.1.65 | Psychrobacter_glaciei_S33_bc28__testmultiplegenomes.RAST.CDS.1444 | -
isotetradecanoyl CDPdiacylglycerol serine O phosphatidyltransferase | L-Serine + cdpditdecg → 2 H+ + CMP + psi14 | cytosol | 2.7.8.8 | Psychrobacter_glaciei_S33_bc28__testmultiplegenomes.RAST.CDS.2478 | -
isotetradecanoyl phosphatidylserine decarboxylase | 2 H+ + psi14 → CO2 + pei14 | cytosol | 4.1.1.65 | Psychrobacter_glaciei_S33_bc28__testmultiplegenomes.RAST.CDS.1444 | -
isopentadecanoyl CDPdiacylglycerol serine O phosphatidyltransferase | L-Serine + cdpdipdecg → 2 H+ + CMP + psi15 | cytosol | 2.7.8.8 | Psychrobacter_glaciei_S33_bc28__testmultiplegenomes.RAST.CDS.2478 | -
isopentadecanoyl phosphatidylserine decarboxylase | 2 H+ + psi15 → CO2 + pei15 | cytosol | 4.1.1.65 | Psychrobacter_glaciei_S33_bc28__testmultiplegenomes.RAST.CDS.1444 | -
anteisopentadecanoyl CDPdiacylglycerol serine O phosphatidyltransferase | L-Serine + cdpdaipdecg → 2 H+ + CMP + psai15 | cytosol | 2.7.8.8 | Psychrobacter_glaciei_S33_bc28__testmultiplegenomes.RAST.CDS.2478 | -
anteisopentadecanoyl phosphatidylserine decarboxylase | 2 H+ + psai15 → CO2 + peai15 | cytosol | 4.1.1.65 | Psychrobacter_glaciei_S33_bc28__testmultiplegenomes.RAST.CDS.1444 | -
isohexadecanoyl CDPdiacylglycerol serine O phosphatidyltransferase | L-Serine + cdpdihdecg → 2 H+ + CMP + psi16 | cytosol | 2.7.8.8 | Psychrobacter_glaciei_S33_bc28__testmultiplegenomes.RAST.CDS.2478 | -
isohexadecanoyl phosphatidylserine decarboxylase | 2 H+ + psi16 → CO2 + pei16 | cytosol | 4.1.1.65 | Psychrobacter_glaciei_S33_bc28__testmultiplegenomes.RAST.CDS.1444 | -
CDP diacylglycerol synthetase n C14 0 | CTP + 1,2-ditetradecanoyl-sn-glycerol 3-phosphate → H+ + Diphosphate + CDP-1,2-ditetradecanoylglycerol | cytosol | 2.7.7.41 | Psychrobacter_glaciei_S33_bc28__testmultiplegenomes.RAST.CDS.2546 or Psychrobacter_glaciei_S33_bc28__testmultiplegenomes.RAST.CDS.972 | -
myristoyl CoA hydrolase | H2O + Tetradecanoyl-CoA (n-C14:0CoA) → H+ + CoA + Tetradecanoate (n-C14:0) | cytosol | 3.1.2.2 | Psychrobacter_glaciei_S33_bc28__testmultiplegenomes.RAST.CDS.1525 | -
3 Oxooctodecanoyl ACP malonyl acyl carrier protein C acyltransferase decarboxylating | Palmitoyl-ACP (n-C16:0ACP) + Malonyl-[acyl-carrier protein] → CO2 + ACP + 3ooctdecACP | cytosol | 2.3.1.0 | Psychrobacter_glaciei_S33_bc28__testmultiplegenomes.RAST.CDS.1413 or Psychrobacter_glaciei_S33_bc28__testmultiplegenomes.RAST.CDS.1509 | -
3 Hydroxyoctodecanoyl ACP NADP plus oxidoreductase | H+ + NADPH + 3ooctdecACP ⇌ NADP+ + 3hoctdecACP | cytosol | 1.1.1.0 | Psychrobacter_glaciei_S33_bc28__testmultiplegenomes.RAST.CDS.2434 | -
trans Octodec 2 enoyl ACP hydro lyase | 3hoctdecACP ⇌ H2O + Trans-octadec-2-enoyl-[acyl-carrier protein] | cytosol | 4.2.1.0 | Psychrobacter_glaciei_S33_bc28__testmultiplegenomes.RAST.CDS.967 | -
3 hydroxyacyl acyl carrier protein dehydratase n C18 0 | (R)-3-Hydroxyoctadecanoyl-[acyl-carrier protein] ⇌ H2O + Trans-octadec-2-enoyl-[acyl-carrier protein] | cytosol | 4.2.1.61 | Psychrobacter_glaciei_S33_bc28__testmultiplegenomes.RAST.CDS.967 | -
enoyl acyl carrier protein reductase NADH n C18 0 | H+ + NADH + Trans-octadec-2-enoyl-[acyl-carrier protein] ⇌ NAD+ + Octadecanoyl-ACP (n-C18:0ACP) | cytosol | 1.3.1.9 | Psychrobacter_glaciei_S33_bc28__testmultiplegenomes.RAST.CDS.450 | -
aldehyde dehydrogenase glyoxylate NAD | H2O + NAD+ + Glyoxylate ⇌ 2 H+ + NADH + Oxalate | cytosol | - | Psychrobacter_glaciei_S33_bc28__testmultiplegenomes.RAST.CDS.2853 or Psychrobacter_glaciei_S33_bc28__testmultiplegenomes.RAST.CDS.542 or Psychrobacter_glaciei_S33_bc28__testmultiplegenomes.RAST.CDS.1021 or Psychrobacter_glaciei_S33_bc28__testmultiplegenomes.RAST.CDS.157 or Psychrobacter_glaciei_S33_bc28__testmultiplegenomes.RAST.CDS.11 or Psychrobacter_glaciei_S33_bc28__testmultiplegenomes.RAST.CDS.2896 | -
aldehyde dehydrogenase aminoacetaldehyde NAD | H2O + NAD+ + Aminoacetaldehyde → 2 H+ + NADH + Glycine | cytosol | - | Psychrobacter_glaciei_S33_bc28__testmultiplegenomes.RAST.CDS.542 or Psychrobacter_glaciei_S33_bc28__testmultiplegenomes.RAST.CDS.2853 or Psychrobacter_glaciei_S33_bc28__testmultiplegenomes.RAST.CDS.2896 or Psychrobacter_glaciei_S33_bc28__testmultiplegenomes.RAST.CDS.11 or Psychrobacter_glaciei_S33_bc28__testmultiplegenomes.RAST.CDS.1021 or Psychrobacter_glaciei_S33_bc28__testmultiplegenomes.RAST.CDS.157 | -
methionyl aminopeptidase | H2O + L glycinylglutamate ⇌ L-Glutamate + Glycine | cytosol | - | Psychrobacter_glaciei_S33_bc28__testmultiplegenomes.RAST.CDS.2291 or Psychrobacter_glaciei_S33_bc28__testmultiplegenomes.RAST.CDS.39 or Psychrobacter_glaciei_S33_bc28__testmultiplegenomes.RAST.CDS.1809 | -
10 Formyltetrahydrofolate L glutamate ligase ADP forming | ATP + L-Glutamate + 10-Formyltetrahydrofolate → H+ + ADP + Phosphate + 10-Formyltetrahydrofolyl L-glutamate | cytosol | 6.3.2.12, 6.3.2.17 | Psychrobacter_glaciei_S33_bc28__testmultiplegenomes.RAST.CDS.2347 and Psychrobacter_glaciei_S33_bc28__testmultiplegenomes.RAST.CDS.2347 | -
gamma glutamyltranspeptidase family protein | H+ + L-Glutamate + L-3-Cyanoalanine → H2O + CO2 + Gamma-Glutamyl-3-aminopropiononitrile | cytosol | 2.3.2.2 | Psychrobacter_glaciei_S33_bc28__testmultiplegenomes.RAST.CDS.163 | -
methionyl aminopeptidase | H2O + alaglu ⇌ L-Glutamate + L-Alanine | cytosol | - | Psychrobacter_glaciei_S33_bc28__testmultiplegenomes.RAST.CDS.2291 or Psychrobacter_glaciei_S33_bc28__testmultiplegenomes.RAST.CDS.39 or Psychrobacter_glaciei_S33_bc28__testmultiplegenomes.RAST.CDS.1809 | -
RXN0 6975c | H2O + alaasp ⇌ L-Alanine + L-Aspartate | cytosol | 3.4.13.18 | Psychrobacter_glaciei_S33_bc28__testmultiplegenomes.RAST.CDS.2291 or Psychrobacter_glaciei_S33_bc28__testmultiplegenomes.RAST.CDS.39 or Psychrobacter_glaciei_S33_bc28__testmultiplegenomes.RAST.CDS.1809 | -
methionyl aminopeptidase | H2O + H+ + metala ⇌ L-Methionine + L-Alanine | cytosol | - | Psychrobacter_glaciei_S33_bc28__testmultiplegenomes.RAST.CDS.2291 or Psychrobacter_glaciei_S33_bc28__testmultiplegenomes.RAST.CDS.39 or Psychrobacter_glaciei_S33_bc28__testmultiplegenomes.RAST.CDS.1809 | -
RXN0 6976c | H2O + alagln ⇌ L-Glutamine + L-Alanine | cytosol | 3.4.13.18 | Psychrobacter_glaciei_S33_bc28__testmultiplegenomes.RAST.CDS.2291 or Psychrobacter_glaciei_S33_bc28__testmultiplegenomes.RAST.CDS.39 or Psychrobacter_glaciei_S33_bc28__testmultiplegenomes.RAST.CDS.1809 | -
RXN0 6977c | H2O + L-alanylglycine ⇌ L-Alanine + Glycine | cytosol | 3.4.13.18 | Psychrobacter_glaciei_S33_bc28__testmultiplegenomes.RAST.CDS.2291 or Psychrobacter_glaciei_S33_bc28__testmultiplegenomes.RAST.CDS.39 or Psychrobacter_glaciei_S33_bc28__testmultiplegenomes.RAST.CDS.1809 | -
RXN0 6978c | H2O + L alaninylhistidine ⇌ L-Alanine + L-Histidine | cytosol | 3.4.13.18 | Psychrobacter_glaciei_S33_bc28__testmultiplegenomes.RAST.CDS.2291 or Psychrobacter_glaciei_S33_bc28__testmultiplegenomes.RAST.CDS.39 or Psychrobacter_glaciei_S33_bc28__testmultiplegenomes.RAST.CDS.1809 | -
methionyl aminopeptidase | H2O + L alaninylthreonine ⇌ L-Alanine + L-Threonine | cytosol | - | Psychrobacter_glaciei_S33_bc28__testmultiplegenomes.RAST.CDS.2291 or Psychrobacter_glaciei_S33_bc28__testmultiplegenomes.RAST.CDS.39 or Psychrobacter_glaciei_S33_bc28__testmultiplegenomes.RAST.CDS.1809 | -
RXN0 6974c | H2O + L Glycinylmethionine ⇌ L-Methionine + Glycine | cytosol | 3.4.13.18 | Psychrobacter_glaciei_S33_bc28__testmultiplegenomes.RAST.CDS.2291 or Psychrobacter_glaciei_S33_bc28__testmultiplegenomes.RAST.CDS.39 or Psychrobacter_glaciei_S33_bc28__testmultiplegenomes.RAST.CDS.1809 | -
RXN0 6987c | H2O + glyasp ⇌ L-Aspartate + Glycine | cytosol | 3.4.13.18 | Psychrobacter_glaciei_S33_bc28__testmultiplegenomes.RAST.CDS.2291 or Psychrobacter_glaciei_S33_bc28__testmultiplegenomes.RAST.CDS.39 or Psychrobacter_glaciei_S33_bc28__testmultiplegenomes.RAST.CDS.1809 | -
methionyl aminopeptidase | H2O + glyasn ⇌ Glycine + L-Asparagine | cytosol | - | Psychrobacter_glaciei_S33_bc28__testmultiplegenomes.RAST.CDS.2291 or Psychrobacter_glaciei_S33_bc28__testmultiplegenomes.RAST.CDS.39 or Psychrobacter_glaciei_S33_bc28__testmultiplegenomes.RAST.CDS.1809 | -
RXN0 6983c | H2O + L glycinylglutamine ⇌ L-Glutamine + Glycine | cytosol | 3.4.13.18 | Psychrobacter_glaciei_S33_bc28__testmultiplegenomes.RAST.CDS.2291 or Psychrobacter_glaciei_S33_bc28__testmultiplegenomes.RAST.CDS.39 or Psychrobacter_glaciei_S33_bc28__testmultiplegenomes.RAST.CDS.1809 | -
Gly Cys aminopeptidase | H2O + glycys ⇌ Glycine + L-Cysteine | cytosol | 3.4.11.2 | Psychrobacter_glaciei_S33_bc28__testmultiplegenomes.RAST.CDS.2291 or Psychrobacter_glaciei_S33_bc28__testmultiplegenomes.RAST.CDS.39 or Psychrobacter_glaciei_S33_bc28__testmultiplegenomes.RAST.CDS.1809 | -
Gly Leu aminopeptidase | H2O + Glycylleucine ⇌ Glycine + L-Leucine | cytosol | 3.4.11.2 | Psychrobacter_glaciei_S33_bc28__testmultiplegenomes.RAST.CDS.2291 or Psychrobacter_glaciei_S33_bc28__testmultiplegenomes.RAST.CDS.39 or Psychrobacter_glaciei_S33_bc28__testmultiplegenomes.RAST.CDS.1809 | -
Gly Phe aminopeptidase | H2O + Glycylphenylalanine ⇌ Glycine + L-Phenylalanine | cytosol | 3.4.11.2 | Psychrobacter_glaciei_S33_bc28__testmultiplegenomes.RAST.CDS.2291 or Psychrobacter_glaciei_S33_bc28__testmultiplegenomes.RAST.CDS.39 or Psychrobacter_glaciei_S33_bc28__testmultiplegenomes.RAST.CDS.1809 | -